Methionine biosynthesis in Nitrincola iocasae KXZD1103

Genome GCF_008727795.1 (Gammaproteobacteria); 8 of 10 orthologous groups present.

- ThrA, Homoserine dehydrogenase (COG0460; EC 1.1.1.3): F5I99_RS15930 (WP_151057703.1, 433 aa)
- MetC, Cystathionine gamma-synthase (COG0626; EC 2.5.1.48): F5I99_RS10915 (WP_151055940.1, 404 aa)
- MET2, Homoserine O-acetyltransferase (COG2021; EC 2.3.1.31): F5I99_RS17145 (WP_151058146.1, 385 aa)
- MET17, O-acetylhomoserine sulfhydrylase (COG2873; EC 2.5.1.49): F5I99_RS01480 (WP_151053317.1, 423 aa)
- MetE, Methionine synthase II (cobalamin-independent) (COG0620; EC 2.1.1.14): F5I99_RS11830 (WP_151059141.1, 343 aa), F5I99_RS16560 (WP_151057927.1, 736 aa)
- MetH1, Methionine synthase I (cobalamin-dependent), methyltransferase domain (COG0646; EC 2.1.1.13): F5I99_RS09580 (WP_151055465.1, 1236 aa)
- MetH2, Methionine synthase I, cobalamin-binding domain (COG1410; EC 2.1.1.13): F5I99_RS09580 (WP_151055465.1, 1236 aa)
- MetK, S-adenosylmethionine synthetase (COG0192; EC 2.5.1.6): F5I99_RS17075 (WP_151058120.1, 406 aa)
Not found in this genome: MetA (COG1897), MetK2 (COG1812)
